RNA processing > organelle machinery > pre-mRNA splicing > mitochondrial RNA splicing > group-II intron splicing > splicing factor (MISF26)
Glycine max, MapMan bin assignment (PLAZA 5.0)

Identifier: 16.11.4.2.1.10
Parent bin: RNA processing > organelle machinery > pre-mRNA splicing > mitochondrial RNA splicing > group-II intron splicing

Genes assigned to this bin (1):
- LOC100789449 (pentatricopeptide repeat-containing protein At1g66345, mitochondrial)
